Organism: Medicago truncatula
Source: MapMan bin assignment (PLAZA 5.0)

Polypeptide (5):
Medtr5g017710, Medtr8g072170, Medtr1g020020, Medtr5g025730, Medtr5g030490

CEP-receptor kinase (1):
Medtr3g110840

Polypeptide (3):
Medtr1g088920, Medtr1g088925, Medtr7g108200

MapMan bin: Nutrient uptake > nitrogen assimilation > systemic nitrogen signalling
Identifier: 25.1.1
Parent bin: Nutrient uptake > nitrogen assimilation
Child terms with annotated genes: Nutrient uptake > nitrogen assimilation > systemic nitrogen signalling > signalling polypeptide (CEP) (5); Nutrient uptake > nitrogen assimilation > systemic nitrogen signalling > CEP-receptor kinase (CEPR) (1); Nutrient uptake > nitrogen assimilation > systemic nitrogen signalling > signalling polypeptide (CEPD) (3)
